Solute transport > channels > VIC superfamily > cation channel (DMI1)
Setaria italica, MapMan bin assignment (PLAZA 5.0)

Identifier: 24.3.2.5
Parent bin: Solute transport > channels > VIC superfamily

Genes assigned to this bin (3):
- Seita.9G530900
- Seita.9G015600
- Seita.5G395500
